Methylglyoxal Metabolism in Treponema brennaborense DSM 12168
Subsystem of EMBL GEMs Treponema brennaborense DSM 12168, a genome-scale metabolic model of Treponema brennaborense DSM 12168. It holds 4 reactions and 5 genes.
The model file names no subsystems; reactions are grouped by the subsystem or pathway that their identifiers have in BiGG, VMH, KEGG or MetaCyc, so a group may be only a fragment of its pathway.

1. Hydroxyacylglutathione hydrolase, EC 3.1.2.6
   H2O + (R)-S-Lactoylglutathione => Reduced glutathione + H+ + D-Lactate  (cytosol)
   Genes: WP_013758070.1 or WP_083816434.1

2. Lacaldehyde reductase (R-propane-1,2-diol forming), EC 1.1.1.77
   H+ + D-Lactaldehyde + NADH <=> (R)-Propane-1,2-diol + NAD+  (cytosol)
   Genes: WP_013757299.1

3. Methylglyoxal synthase, EC 4.2.3.3
   Dihydroxyacetone phosphate => Methylglyoxal + Phosphate  (cytosol)
   Genes: none (spontaneous)

4. Aldose reductase (methylglyoxal), EC 1.1.1.-
   H+ + Methylglyoxal + NADPH => Acetol + NADP+  (cytosol)
   Genes: WP_013757373.1 or WP_013758599.1

Genes: WP_013757373.1, WP_013758599.1, WP_013758070.1, WP_083816434.1, WP_013757299.1